Organism: Azoarcus olearius. Proteins placed by automatic annotation (unreviewed entries).

Other members. Genes: nirB (azo1175, A1K4N7)

Pathway: nitrate reduction (assimilation) (nitrogen metabolism) in Azoarcus olearius.
